Organism: Martinezella leucaenae. Proteins placed by automatic annotation (unreviewed entries).

Member: glucose-6-phosphate isomerase (EC 5.3.1.9). Genes: pgi (GGE60_001538, A0A7W7EJ53)
  alpha-D-glucose 6-phosphate = beta-D-fructose 6-phosphate [RHEA:11816]
Member: triose-phosphate isomerase (EC 5.3.1.1). Genes: GGE60_001030 (A0A7W6ZQV3), tpiA (GGE60_003031, A0A7W6ZUE9), tpiA (GGE60_003637, A0A7W6ZVG0), GGE60_005173 (A0A7W6ZYG0), GGE60_004188 (A0A7W7EM06), tpiA (GGE60_005694, A0A7W7ENG1)
  D-glyceraldehyde 3-phosphate = dihydroxyacetone phosphate [RHEA:18585]
Member: phosphoenolpyruvate carboxykinase (ATP) (EC 4.1.1.49). Genes: pckA (GGE60_004578, A0A7W6ZXD5)
  oxaloacetate + ATP = phosphoenolpyruvate + ADP + CO2 [RHEA:18617]
Member: pyruvate carboxylase (EC 6.4.1.1). Genes: GGE60_001973 (A0A7W6ZSA7)
  hydrogencarbonate + pyruvate + ATP = oxaloacetate + ADP + phosphate + H(+) [RHEA:20844]

Pathway: gluconeogenesis (carbohydrate biosynthesis) in Martinezella leucaenae.
